# Glycosylphosphatidylinositol (GPI)-anchor biosynthesis - Musca domestica (house fly)
KEGG pathway mde00563
Organism: Musca domestica (house fly) (Eukaryotes > Animals > Insects > Diptera)
Projected from a reference pathway through KEGG orthologs, so not all of it need apply to this organism.
Class: Metabolism > Glycan biosynthesis and metabolism

GPI-anchor remodeling (module M00983, complete in this genome)
1) C22970 => C22971. C22970 + H2O <=> C22971 + Hexadecanoic acid (R13398, EC 3.-.-.-). Catalysed by GPI inositol-deacylase: 101890378, 131804638.
2) C22971 => C22963. C22971 + H2O <=> C22963 + Ethanolamine phosphate (R13399, EC 3.1.-.-). Catalysed by ethanolamine phosphate phosphodiesterase: PGAP5 (101901123).
3) C22963 => C22964. C22963 + H2O <=> C22964 + Unsaturated fatty acid (R13394, EC 3.1.1.-). Catalysed by post-GPI attachment to proteins factor 3: PGAP3 (101895540).
4) C22964 => C22965. C22964 + Stearoyl-CoA <=> C22965 + CoA (R13396, EC 2.3.1.-). Catalysed by post-GPI attachment to proteins factor 2: 101893140, 101900149.

GPI-anchor biosynthesis, core oligosaccharide (module M00065, partly present)
1) 1-Phosphatidyl-D-myo-inositol => (GlcNAc)1 (Ino-P)1. UDP-N-acetyl-D-glucosamine + 1-Phosphatidyl-D-myo-inositol <=> UDP + G00143 (R05916, EC 2.4.1.198). Catalysed by phosphatidylinositol N-acetylglucosaminyltransferase subunit A: PIG-A (101896829); phosphatidylinositol N-acetylglucosaminyltransferase subunit H: PIG-H (101897922); phosphatidylinositol N-acetylglucosaminyltransferase subunit C: PIG-C (101889166); phosphatidylinositol N-acetylglucosaminyltransferase subunit Q: PIG-Q (101890935); phosphatidylinositol N-acetylglucosaminyltransferase subunit P: PIG-P (105261963); dolichol phosphate-mannose biosynthesis regulatory protein: Dpm2 (101896573).
2) (GlcNAc)1 (Ino-P)1 => (GlcN)1 (Ino-P)1. G00143 + H2O <=> G00144 + Acetate (R05917, EC 3.5.1.89). Catalysed by N-acetylglucosaminylphosphatidylinositol deacetylase: PIG-L (101889913).
3) (GlcN)1 (Ino-P)1 => (GlcN)1 (Ino(acyl)-P)1. G00144 + Palmitoyl-CoA <=> G00145 + CoA (R05918, EC 2.3.-.-). Catalysed by glucosaminylphosphatidylinositol acyltransferase: 101889370, PIG-Wa (131803028).
4) (GlcN)1 (Ino(acyl)-P)1 => (GlcN)1 (Ino(acyl)-P)1 (Man)1. Dolichyl phosphate D-mannose + G00145 <=> Dolichyl phosphate + G00146 (R05919, EC 2.4.1.-). Catalysed by GPI mannosyltransferase 1 subunit M: 101890169, PIG-M (131805584); GPI mannosyltransferase 1 subunit X: PIG-X (101895817).
5) (GlcN)1 (Ino(acyl)-P)1 (Man)1 <=> (GlcN)1 (Ino(acyl)-P)1 (Man)2. G00146 + Dolichyl phosphate D-mannose <=> G13128 + Dolichyl phosphate (R12350, EC 2.4.1.-). Catalysed by GPI mannosyltransferase 2: PIG-V (101891257).
6) (GlcN)1 (Ino(acyl)-P)1 (Man)2 <=> (GlcN)1 (Ino(acyl)-P)1 (Man)2 (EtN)1 (P)1. G13128 + Phosphatidylethanolamine <=> G00148 + 1,2-Diacyl-sn-glycerol (R12351, EC 2.7.-.-). Catalysed by GPI ethanolamine phosphate transferase 1: PIG-N (101894467).
7) (GlcN)1 (Ino(acyl)-P)1 (Man)2 (EtN)1 (P)1 => (GlcN)1 (Ino(acyl)-P)1 (Man)3 (EtN)1 (P)1. Dolichyl phosphate D-mannose + G00148 <=> Dolichyl phosphate + G00149 (R05922, EC 2.4.1.-). Catalysed by GPI mannosyltransferase 3: 101899343, 131801267.
8) (GlcN)1 (Ino(acyl)-P)1 (Man)3 (EtN)1 (P)1 => (GlcN)1 (Ino(acyl)-P)1 (Man)3 (EtN)2 (P)2. Phosphatidylethanolamine + G00149 <=> 1,2-Diacyl-sn-glycerol + G13044 (R08107, EC 2.7.-.-). Catalysed by GPI ethanolamine phosphate transferase 2/3 subunit F: PIG-F (101900540); GPI ethanolamine phosphate transferase 3 subunit O: PIG-O (101892254).
9) (GlcN)1 (Ino(acyl)-P)1 (Man)3 (EtN)2 (P)2 => (GlcN)1 (Ino(acyl)-P)1 (Man)3 (EtN)3 (P)3. Phosphatidylethanolamine + G13044 <=> 1,2-Diacyl-sn-glycerol + G13152 (R12702, EC 2.7.-.-). Catalysed by GPI ethanolamine phosphate transferase 2/3 subunit F: PIG-F; ethanolamine phosphate transferase 2 subunit G: PIG-G (101896399).

Further reactions
Dolichyl phosphate D-mannose + (GlcN)1 (Ino(acyl)-P)1 (Man)3 (EtN)1 (P)1 => (GlcN)1 (Ino(acyl)-P)1 (Man)4 (EtN)1 (P)1. Dolichyl phosphate D-mannose + G00149 <=> Dolichyl phosphate + G00140 (R07129, EC 2.4.1.-). Catalysed by GPI mannosyltransferase 4: 101896912.
(GlcN)1 (Ino(acyl)-P)1 (Man)4 (EtN)1 (P)1 + Phosphatidylethanolamine => (GlcN)1 (Ino(acyl)-P)1 (Man)4 (EtN)2 (P)2. Phosphatidylethanolamine + G00140 <=> 1,2-Diacyl-sn-glycerol + G00141 (R05923, EC 2.7.-.-). Catalysed by GPI ethanolamine phosphate transferase 2/3 subunit F: PIG-F; GPI ethanolamine phosphate transferase 3 subunit O: PIG-O.
(GlcN)1 (Ino(acyl)-P)1 (Man)4 (EtN)2 (P)2 + Phosphatidylethanolamine => (GlcN)1 (Ino(acyl)-P)1 (Man)4 (EtN)3 (P)3. Phosphatidylethanolamine + G00141 <=> 1,2-Diacyl-sn-glycerol + G00151 (R05924, EC 2.7.-.-). Catalysed by GPI ethanolamine phosphate transferase 2/3 subunit F: PIG-F; ethanolamine phosphate transferase 2 subunit G: PIG-G.
C22972 => Hexadecanoic acid + C22966. C22972 + H2O <=> C22966 + Hexadecanoic acid (R12687, EC 3.-.-.-). Catalysed by GPI inositol-deacylase: 101890378, 131804638.
C22966 => C22967. C22966 + H2O <=> C22967 + Unsaturated fatty acid (R13395, EC 3.1.1.-). Catalysed by post-GPI attachment to proteins factor 3: PGAP3.

Other genes on the map
GAA1 (101892416): glycosylphosphatidylinositol anchor attachment 1 protein [K05289]
PIG-K (101889353): putative GPI-anchor transamidase [K05290]
sud1 (101896147): GPI transamidase component PIG-S isoform X2 [K05291]
PIG-T (101900661): GPI transamidase component PIG-T [K05292]
PIG-U (101898134): phosphatidylinositol glycan anchor biosynthesis class U protein [K05293]

Modules complete in this genome
GPI-anchor remodeling (M00983)
